Organism: Oryza barthii
Source: ObarthiiCyc enzyme list, placed on PMN pathways by enzyme name (computationally predicted pathway/genome database)

Reaction steps:
1. oxaloacetate + L-glutamate <=> L-aspartate + 2-oxoglutarate (EC 2.6.1.1)
   enzyme: aspartate transaminase, encoded by OBART02G35990, OBART06G27700, OBART01G31740, OBART01G38820, OBART02G10000, OBART06G17900
2. L-aspartate + ATP => L-aspartyl-4-phosphate + ADP (EC 2.7.2.4)
   enzyme: aspartate kinase, encoded by OBART08G11580, OBART03G41050, OBART09G04270, OBART07G11010, OBART01G42590
3. L-aspartyl-4-phosphate + NADPH + H+ <=> L-aspartate 4-semialdehyde + phosphate + NADP+ (EC 1.2.1.11)
   enzyme: aspartate-semialdehyde dehydrogenase, encoded by OBART03G34970
4. L-aspartate 4-semialdehyde + NAD(P)H + H+ => L-homoserine + NAD(P)+ (EC 1.1.1.3)
   enzyme: homoserine dehydrogenase, encoded by OBART08G11580, OBART12G01440, OBART09G04270, OBART11G01710
5. L-homoserine + ATP => H+ + O-phospho-L-homoserine + ADP (EC 2.7.1.39)
   no enzyme is linked to this step in the database
6. O-phospho-L-homoserine + H2O => phosphate + L-threonine (EC 4.2.3.1)
   enzyme: threonine synthase, encoded by OBART01G27390, OBART05G24820
7. L-threonine => (Z)-2-aminobutenoate + H2O
   enzyme: threonine deaminase, encoded by OBART03G31780
8. (Z)-2-aminobutenoate => 2-iminobutanoate (spontaneous)
9. 2-iminobutanoate + H2O => 2-oxobutanoate + ammonium (EC 3.5.99.10; spontaneous)
   follows step 7
10. H+ + pyruvate + 2-oxobutanoate => (S)-2-aceto-2-hydroxybutanoate + CO2 (EC 2.2.1.6)
   no enzyme is linked to this step in the database
   follows step 7
11. H+ + (S)-2-aceto-2-hydroxybutanoate + NADPH => (R)-2,3-dihydroxy-3-methylpentanoate + NADP+ (EC 1.1.1.86)
   no enzyme is linked to this step in the database
12. (R)-2,3-dihydroxy-3-methylpentanoate => (3S)-3-methyl-2-oxopentanoate + H2O (EC 4.2.1.9)
   no enzyme is linked to this step in the database
13. L-glutamate + (3S)-3-methyl-2-oxopentanoate => L-isoleucine + 2-oxoglutarate (EC 2.6.1.42)
   no enzyme is linked to this step in the database

Genes (17): OBART02G35990, OBART06G27700, OBART01G31740, OBART01G38820, OBART02G10000, OBART06G17900, OBART08G11580, OBART03G41050, OBART09G04270, OBART07G11010, OBART01G42590, OBART03G34970, OBART12G01440, OBART11G01710, OBART01G27390, OBART05G24820, OBART03G31780

This is the pathway superpathway of L-isoleucine biosynthesis I

Identifier: PWY-3001
Pathway class: L-isoleucine Biosynthesis
Sub-pathways: L-isoleucine biosynthesis I (from threonine); L-threonine biosynthesis; L-homoserine biosynthesis; L-aspartate biosynthesis
Linked pathways: oxaloacetate -> TCA cycle I (prokaryotic)
Evidence in the reference record: computational

Summary (from the reference record of this pathway):
In AraCyc: This pathway has been computationally predicted to exist in Arabidopsis thaliana and has been filtered through a preliminary screen of human curation, during which it was assessed, based on various cues found in the literature (e.g.: chemical compounds found in Arabidopsis; mention of pathway/reactions), that the pathway might be relevant in Arabidopsis. Nevertheless, its existence in Arabidopsis requires to be experimentally ascertained. Further curation will ensue to confirm the first pass of validation.
